Organism: Rubellimicrobium rubrum. Proteins placed by automatic annotation (unreviewed entries).

Other members. Genes: lspA (FHG66_13320, A0A5C4MXF2)

Pathway: lipoprotein biosynthesis (signal peptide cleavage) (protein modification) in Rubellimicrobium rubrum.
